Organism: Anaeromicropila herbilytica TB5, genome GCF_016591975.1 (Clostridia); 2 of 8 orthologous groups of one pathway present.

- CysE, Serine acetyltransferase (COG1045; EC 2.3.1.30): bsdtb5_RS18650 (WP_271713471.1, 234 aa)
- CysK, Cysteine synthase (COG0031; EC 2.5.1.47): bsdtb5_RS09765 (WP_271715828.1, 308 aa), bsdtb5_RS17560 (WP_271713267.1, 311 aa)
Not found in this genome: CysN (COG2895), MET3 (COG2046), CysC (COG0529), CysH (COG0175), CysJ (COG0369), CysI (COG0155)

Pathway or system: Cysteine biosynthesis.
